Lipopolysaccharide biosynthesis in Polaribacter irgensii 23-P

Class: Bacterial outer membrane biogenesis. Proteins placed by automatic annotation (unreviewed entries).

Member: 3-deoxy-8-phosphooctulonate synthase (EC 2.5.1.55). Genes: PI23P_00820 (A4C2A1)
  D-arabinose 5-phosphate + phosphoenolpyruvate + H2O = 3-deoxy-alpha-D-manno-2-octulosonate-8-phosphate + phosphate [RHEA:14053]
